A KEGG organism pathway
Organism: Symphalangus syndactylus (siamang) (Eukaryotes > Animals > Mammals > Primates) (part 2 of 2)
Genes are placed on KEGG's reference pathway by orthology. The organism may not use every step.

## Genes
* MECOM (134733049): [histone H3]-lysine9 N-methyltransferase (ecotropic virus integration site 1 protein) [K04462; EC 2.1.1.367]
* CHUK (129467595): inhibitor of nuclear factor kappa-B kinase subunit alpha [K04467; EC 2.7.11.10]
* NFKB2 (129466872): nuclear factor of kappa light polypeptide gene enhancer in B-cells 2 [K04469]
* RAD51 (129482651): (RefSeq) DNA repair protein RAD51 homolog 1 isoform X1 [K04482]
* TCF7L1 (129461823): transcription factor 7-like 1 [K04490]
* TCF7L2 (129466010): transcription factor 7-like 2 [K04491]
* LEF1 (129492012): lymphoid enhancer-binding factor 1 [K04492]
* CTBP2 (129464661): (RefSeq) C-terminal-binding protein 2 isoform X1 [K04496; EC 1.1.1.428]
* CTBP1 (129464993): (RefSeq) C-terminal-binding protein 1 isoform X1 [K04496; EC 1.1.1.428]
* 129492677: C-terminal-binding protein 2-like [K04496; EC 1.1.1.428]
* CREBBP (129462673): E1A/CREB-binding protein [K04498; EC 2.3.1.48]
* EP300 (129467881): E1A/CREB-binding protein [K04498; EC 2.3.1.48]
* SMAD2 (129457556): mothers against decapentaplegic homolog 2 [K04500]
* SMAD4 (129493119): mothers against decapentaplegic homolog 4 [K04501]
* CCND1 (129478909): G1/S-specific cyclin-D1 [K04503]
* PPARD (129473688): peroxisome proliferator-activated receptor delta [K04504]
* 129469989: transforming protein RhoA-like isoform X2 [K04513]
* RHOA (129481984): (RefSeq) transforming protein RhoA isoform X1 [K04513]
* ROCK1 (129459610): Rho-associated protein kinase 1 [K04514; EC 2.7.11.39]
* CAMK2D (129480699): calcium/calmodulin-dependent protein kinase (CaM kinase) II [K04515; EC 2.7.11.17]
* CAMK2G (129481005): calcium/calmodulin-dependent protein kinase (CaM kinase) II [K04515; EC 2.7.11.17]
* CAMK2A (129486164): calcium/calmodulin-dependent protein kinase (CaM kinase) II [K04515; EC 2.7.11.17]
* CAMK2B (129489961): calcium/calmodulin-dependent protein kinase (CaM kinase) II [K04515; EC 2.7.11.17]
* GNB1 (129472317): guanine nucleotide-binding protein G(I)/G(S)/G(T) subunit beta-1 [K04536]
* GNB2 (129489668): guanine nucleotide-binding protein G(I)/G(S)/G(T) subunit beta-2 [K04537]
* GNB5 (129482781): guanine nucleotide-binding protein subunit beta-5 [K04539]
* GNG3 (129489950): guanine nucleotide-binding protein G(I)/G(S)/G(O) subunit gamma-3 [K04540]
* GNG4 (129458224): guanine nucleotide-binding protein G(I)/G(S)/G(O) subunit gamma-4 [K04541]
* 129479145: guanine nucleotide-binding protein G(I)/G(S)/G(O) subunit gamma-5 [K04542]
* 129479644: guanine nucleotide-binding protein G(I)/G(S)/G(O) subunit gamma-5 [K04542]
* GNG7 (129466550): guanine nucleotide-binding protein G(I)/G(S)/G(O) subunit gamma-7 [K04543]
* GNG8 (129459512): guanine nucleotide-binding protein G(I)/G(S)/G(O) subunit gamma-8 [K04544]
* GNG10 (129479028): guanine nucleotide-binding protein G(I)/G(S)/G(O) subunit gamma-10 [K04545]
* GNG11 (129479491): guanine nucleotide-binding protein G(I)/G(S)/G(O) subunit gamma-11 [K04546]
* GNG13 (129462349): guanine nucleotide-binding protein G(I)/G(S)/G(O) subunit gamma-13 [K04547]
* GNGT1 (129478379): guanine nucleotide-binding protein G(T) subunit gamma-T1 [K04548]
* GNGT2 (129470675): guanine nucleotide-binding protein G(I)/G(S)/G(O) subunit gamma-T2 [K04549]
* BCL2L1 (129474717): Bcl-2-like 1 (apoptosis regulator Bcl-X) [K04570]
* GNAI2 (129481247): guanine nucleotide-binding protein G(i) subunit alpha [K04630]
* GNAI1 (129484814): guanine nucleotide-binding protein G(i) subunit alpha [K04630]
* GNAI3 (134733802): guanine nucleotide-binding protein G(i) subunit alpha [K04630]
* GNAS (129474806): guanine nucleotide-binding protein G(s) subunit alpha [K04632]
* 129474810: guanine nucleotide-binding protein G(s) subunit alpha [K04632]
* GNAQ (129479294): guanine nucleotide-binding protein G(q) subunit alpha [K04634]
* GNA11 (129465309): guanine nucleotide-binding protein subunit alpha-11 [K04635]
* GNA13 (129469826): guanine nucleotide-binding protein subunit alpha-13 [K04639]
* BMP4 (129487872): bone morphogenetic protein 4 [K04662]
* TGFBR1 (129479117): TGF-beta receptor type-1 [K04674; EC 2.7.11.30]
* SP1 (129466125): transcription factor Sp1 [K04684]
* CDKN2B (129490315): cyclin-dependent kinase inhibitor 2B [K04685]
* IFNG (129459762): interferon gamma [K04687]
* RPS6KB1 (129469761): ribosomal protein S6 kinase beta [K04688; EC 2.7.11.1]
* RPS6KB2 (129478361): ribosomal protein S6 kinase beta [K04688; EC 2.7.11.1]
* STAT3 (129469416): signal transducer and activator of transcription 3 [K04692]
* PIM1 (129473321): proto-oncogene serine/threonine-protein kinase Pim-1 [K04702; EC 2.7.11.1]
* CBL (129479770): (RefSeq) E3 ubiquitin-protein ligase CBL isoform X2 [K04707; EC 2.3.2.27]
* XIAP (129475801): E3 ubiquitin-protein ligase XIAP [K04725; EC 2.3.2.27]
* BID (129468118): BH3 interacting domain death agonist [K04726]
* NFKBIA (129489215): (RefSeq) NF-kappa-B inhibitor alpha [K04734]
* RELA (129469920): transcription factor p65 [K04735]
* IL3 (129493430): interleukin 3 [K04736]
* IL3RA (129475032): interleukin 3 receptor alpha [K04737]
* CSF2RB (129468183): cytokine receptor common subunit beta [K04738]
* 129478500: interleukin 6 receptor [K05055]
* IL6R (134734343): interleukin 6 receptor [K05055]
* IL6ST (129467716): interleukin 6 signal transducer [K05060]
* CSF3R (129468822): granulocyte colony-stimulating factor receptor [K05061]
* IL12RB1 (129460278): interleukin 12 receptor beta-1 [K05063]
* IL12RB2 (134734041): interleukin 12 receptor beta-2 [K05064]
* IL23R (134734044): interleukin 23 receptor [K05065]
* 129475033: granulocyte-macrophage colony-stimulating factor receptor alpha [K05066]
* 129475916: granulocyte-macrophage colony-stimulating factor receptor alpha [K05066]
* IL5RA (129471248): interleukin 5 receptor alpha [K05067]
* IL2RA (129491850): interleukin 2 receptor alpha [K05068]
* IL2RB (129467875): interleukin 2 receptor beta [K05069]
* IL2RG (129476031): interleukin 2 receptor gamma [K05070]
* IL4R (129457483): interleukin 4 receptor [K05071]
* IL7R (129464523): interleukin 7 receptor [K05072]
* IL15RA (129491849): interleukin 15 receptor alpha [K05074]
* IL13RA1 (129475970): interleukin 13 receptor alpha-1 [K05076]
* EPOR (129460915): erythropoietin receptor [K05079]
* ERBB2 (129469704): receptor tyrosine-protein kinase erbB-2 [K05083; EC 2.7.10.1]
* IGF1R (129482009): insulin-like growth factor 1 receptor [K05087; EC 2.7.10.1]
* PDGFRB (129486167): platelet-derived growth factor receptor beta [K05089; EC 2.7.10.1]
* CSF1R (129486171): macrophage colony-stimulating factor 1 receptor [K05090; EC 2.7.10.1]
* KIT (129491016): proto-oncogene tyrosine-protein kinase Kit [K05091; EC 2.7.10.1]
* FLT3 (129463671): fms-related tyrosine kinase 3 [K05092; EC 2.7.10.1]
* FGFR2 (129465153): fibroblast growth factor receptor 2 [K05093; EC 2.7.10.1]
* FGFR3 (129464570): fibroblast growth factor receptor 3 [K05094; EC 2.7.10.1]
* FGFR4 (129485967): fibroblast growth factor receptor 4 [K05095; EC 2.7.10.1]
* FLT4 (129485899): FMS-like tyrosine kinase 4 [K05097; EC 2.7.10.1]
* MET (129484916): proto-oncogene tyrosine-protein kinase Met [K05099; EC 2.7.10.1]
* ALK (129468633): anaplastic lymphoma kinase [K05119; EC 2.7.10.1]
* RET (129480838): proto-oncogene tyrosine-protein kinase Ret [K05126; EC 2.7.10.1]
* IFNAR1 (129482939): interferon receptor 1 [K05130]
* IFNAR2 (129482940): interferon receptor 2 [K05131]
* IFNGR1 (129474134): interferon gamma receptor 1 [K05132]
* IFNGR2 (129482941): interferon gamma receptor 2 [K05133]
* IL6 (129479410): interleukin 6 [K05405]
* IL12A (134732931): interleukin 12A [K05406]
* 129490328: interferon alpha [K05414]
* 129490329: interferon alpha [K05414]
* IFNA6 (129490330): interferon alpha [K05414]
* 129490331: interferon alpha [K05414]
* 129490333: interferon alpha [K05414]
* 129490334: interferon alpha [K05414]
* 129490335: interferon alpha [K05414]
* 129490336: interferon alpha [K05414]
* 129490337: interferon alpha [K05414]
* 129490338: interferon alpha [K05414]
* 129490339: interferon alpha [K05414]
* IL12B (129486083): interleukin 12B [K05425]
* IL23A (129465172): interleukin 23 subunit alpha [K05426]
* IL5 (129493358): interleukin 5 [K05428]
* IL2 (129480656): interleukin 2 [K05429]
* IL4 (129493362): interleukin 4 [K05430]
* IL7 (129486530): interleukin 7 [K05431]
* IL15 (129481088): interleukin 15 [K05433]
* IL13 (129493357): interleukin 13 [K05435]
* EPO (129490549): erythropoietin [K05437]
* VEGFA (129473483): vascular endothelial growth factor A [K05448]
* VEGFD (129475506): vascular endothelial growth factor C/D [K05449]
* VEGFC (129481275): vascular endothelial growth factor C/D [K05449]
* FLT3LG (129459935): fms-related tyrosine kinase 3 ligand [K05454]
* IGF1 (129459357): insulin-like growth factor 1 [K05459]
* HGF (129484810): hepatocyte growth factor [K05460]
* KITLG (129460082): KIT ligand [K05461]
* LAMC1 (129458349): laminin, gamma 1 [K05635]
* LAMB1 (129484886): laminin, beta 1 [K05636]
* LAMA1 (129460318): laminin, alpha 1/2 [K05637]
* LAMA2 (129473317): laminin, alpha 1/2 [K05637]
* NFE2L2 (129488097): nuclear factor erythroid 2-related factor 2 [K05638]
* CDH1 (129492928): cadherin 1, type 1, E-cadherin [K05689]
* CTNNA2 (129461697): catenin alpha [K05691]
* CTNNA3 (129480553): catenin alpha [K05691]
* CTNNA1 (129486323): catenin alpha [K05691]
* FN1 (129488392): (RefSeq) fibronectin isoform X2 [K05717]
* ITGB1 (129480791): (RefSeq) integrin beta-1 isoform X2 [K05719]
* PTK2 (129486857): focal adhesion kinase 1 [K05725; EC 2.7.10.2]
* PLCB3 (129460108): (RefSeq) 1-phosphatidylinositol 4,5-bisphosphate phosphodiesterase beta-3 isoform X1 [K05858; EC 3.1.4.11]
* PLCB1 (129474256): (RefSeq) 1-phosphatidylinositol 4,5-bisphosphate phosphodiesterase beta-1 isoform X1 [K05858; EC 3.1.4.11]
* PLCB4 (129474865): (RefSeq) 1-phosphatidylinositol 4,5-bisphosphate phosphodiesterase beta-4 isoform X1 [K05858; EC 3.1.4.11]
* PLCB2 (129482631): (RefSeq) 1-phosphatidylinositol 4,5-bisphosphate phosphodiesterase beta-2 isoform X1 [K05858; EC 3.1.4.11]
* PLCG2 (129493473): (RefSeq) 1-phosphatidylinositol 4,5-bisphosphate phosphodiesterase gamma-2 isoform X1 [K05859; EC 3.1.4.11]
* DLL3 (129465539): delta [K06051]
* DLL1 (129477081): delta [K06051]
* DLL4 (129482659): delta [K06051]
* JAG1 (129474832): jagged-1 [K06052]
* HES1 (134732999): hairy and enhancer of split 1 [K06054]
* HES5 (129472197): hairy and enhancer of split 5 [K06055]
* HDAC1 (129469201): histone deacetylase 1/2 [K06067; EC 3.5.1.98]
* HDAC2 (129472335): histone deacetylase 1/2 [K06067; EC 3.5.1.98]
* PTCH1 (129479162): patched 1 [K06225]
* SMO (129484987): smoothened [K06226]
* SUFU (129466706): suppressor of fused [K06229]
* GLI3 (129489993): zinc finger protein GLI3 [K06230]
* HHIP (129481098): hedgehog interacting protein [K06231]
* COL4A2 (129463942): collagen type IV alpha [K06237]
* COL4A1 (129463943): collagen type IV alpha [K06237]
* COL4A6 (129475582): collagen type IV alpha [K06237]
* COL4A5 (129475583): collagen type IV alpha [K06237]
* COL4A4 (129488519): collagen type IV alpha [K06237]
* COL4A3 (129488520): collagen type IV alpha [K06237]
* LAMA3 (129459302): laminin, alpha 3/5 [K06240]
* LAMA5 (129474296): laminin, alpha 3/5 [K06240]
* LAMA4 (129472279): laminin, alpha 4 [K06241]
* LAMB2 (129482058): laminin, beta 2 [K06243]
* LAMB3 (129458851): laminin, beta 3 [K06244]
* LAMB4 (129484009): laminin, beta 4 [K06245]
* LAMC2 (129458618): laminin, gamma 2 [K06246]
* LAMC3 (129478761): laminin, gamma 3 [K06247]
* ITGA2B (129469534): integrin alpha 2B [K06476]
* ITGA2 (129467461): integrin alpha 2 [K06481]
* ITGA3 (129469935): integrin alpha 3 [K06482]
* ITGA6 (129488053): integrin alpha 6 [K06485]
* ITGAV (129488146): (RefSeq) integrin alpha-V isoform X1 [K06487]
* RB1 (129464058): retinoblastoma-associated protein [K06618]
* ABL1 (129478772): abelson tyrosine-protein kinase 1 [K06619; EC 2.7.10.2]
* E2F3 (129473332): transcription factor E2F3 [K06620]
* 129490314: cyclin-dependent kinase inhibitor 2A [K06621]
* CDKN1B (129483341): cyclin-dependent kinase inhibitor 1B [K06624]
* CDKN1A (129473287): cyclin-dependent kinase inhibitor 1A [K06625]
* CCNE1 (129460038): G1/S-specific cyclin-E1 [K06626]
* CCNE2 (129486620): G1/S-specific cyclin-E1 [K06626]
* CCNA1 (129463584): cyclin-A [K06627]
* CCNA2 (129480665): cyclin-A [K06627]
* MDM2 (129461020): (RefSeq) E3 ubiquitin-protein ligase Mdm2 isoform X2 [K06643; EC 2.3.2.27]
* DCC (129493065): deleted in colorectal carcinoma [K06765]
* FOXO1 (129463496): forkhead box protein O1 [K07201]
* MTOR (129472588): (RefSeq) serine\/threonine-protein kinase mTOR isoform X1 [K07203; EC 2.7.11.1]
* IKBKB (129491548): inhibitor of nuclear factor kappa-B kinase subunit beta [K07209; EC 2.7.11.10]
* IKBKG (129476172): inhibitor of nuclear factor kappa-B kinase subunit gamma [K07210]
* SLC2A1 (129469152): MFS transporter, SP family, solute carrier family 2 (facilitated glucose transporter), member 1 [K07299]
* ARHGEF12 (129479779): (RefSeq) rho guanine nucleotide exchange factor 12 isoform X1 [K07532]
* KRAS (129483245): (RefSeq) GTPase KRas [K07827]
* NRAS (134734188): (RefSeq) GTPase NRas [K07828]
* RALA (129490006): (RefSeq) ras-related protein Ral-A [K07834]
* RALB (129472262): (RefSeq) ras-related protein Ral-B [K07835]
* RAC2 (129467714): Ras-related C3 botulinum toxin substrate 2 [K07860]
* RAC3 (129461962): Ras-related C3 botulinum toxin substrate 3 [K07861]
* RASSF5 (129458087): Ras association domain-containing protein 5 [K08015]
* ADCY1 (129489943): adenylate cyclase 1 [K08041; EC 4.6.1.1]
* ADCY2 (129464955): adenylate cyclase 2 [K08042; EC 4.6.1.1]
* ADCY3 (129468529): adenylate cyclase 3 [K08043; EC 4.6.1.1]
* ADCY4 (129489292): adenylate cyclase 4 [K08044; EC 4.6.1.1]
* ADCY5 (129471707): adenylate cyclase 5 [K08045; EC 4.6.1.1]
* ADCY6 (129491141): adenylate cyclase 6 [K08046; EC 4.6.1.1]
* ADCY7 (129492521): adenylate cyclase 7 [K08047; EC 4.6.1.1]
* ADCY8 (129486826): adenylate cyclase 8 [K08048; EC 4.6.1.1]
* ADCY9 (129462674): adenylate cyclase 9 [K08049; EC 4.6.1.1]
* HIF1A (129487795): hypoxia-inducible factor 1 alpha [K08268]
* RUNX1 (129482962): runt-related transcription factor 1 [K08367]
* LPAR5 (129483482): lysophosphatidic acid receptor 5 [K08390]
* RXRA (129478705): retinoid X receptor alpha [K08524]
* RXRB (129473007): retinoid X receptor beta [K08525]
* RXRG (134733976): retinoid X receptor gamma [K08526]
* RARA (129469709): retinoic acid receptor alpha [K08527]
* RARB (129486140): retinoic acid receptor beta [K08528]
* PPARG (129471106): peroxisome proliferator-activated receptor gamma [K08530]
* ESR1 (129475457): estrogen receptor alpha [K08550]
* ESR2 (129487780): estrogen receptor beta [K08551]
* AR (129475690): androgen receptor [K08557]
* 129467510: ral guanine nucleotide dissociation stimulator [K08732]
* RALGDS (129478732): ral guanine nucleotide dissociation stimulator [K08732]
* APPL1 (129479688): (RefSeq) DCC-interacting protein 13-alpha isoform X1 [K08733]
* MLH1 (129484775): DNA mismatch repair protein MLH1 [K08734]
* MSH2 (129461633): DNA mismatch repair protein MSH2 [K08735]
* MSH3 (129492846): DNA mismatch repair protein MSH3 [K08736]
* MSH6 (129461631): DNA mismatch repair protein MSH6 [K08737]
* 129457780: cytochrome c [K08738]
* 129464216: cytochrome c [K08738]
* 129473235: cytochrome c [K08738]
* 129476232: cytochrome c [K08738]
* 129479615: cytochrome c [K08738]
* 129484990: cytochrome c [K08738]
* 129487637: cytochrome c [K08738]
* 129488785: cytochrome c [K08738]
* CYCS (129490137): cytochrome c [K08738]
* 129492210: cytochrome c [K08738]
* RALBP1 (129460499): (RefSeq) RalA-binding protein 1 [K08773]
* 129462075: LOW QUALITY PROTEIN: RalA-binding protein 1-like [K08773]
* TGFA (129462517): transforming growth factor, alpha [K08774]
* BRCA2 (129464040): breast cancer 2 susceptibility protein [K08775]
* DAPK3 (129466634): death-associated protein kinase [K08803; EC 2.7.11.1]
* DAPK1 (129479253): death-associated protein kinase [K08803; EC 2.7.11.1]
* DAPK2 (129482413): death-associated protein kinase [K08803; EC 2.7.11.1]
* PIM2 (129475788): proto-oncogene serine/threonine-protein kinase Pim-2 [K08806; EC 2.7.11.1]
* ARAF (129476389): A-Raf proto-oncogene serine/threonine-protein kinase [K08845; EC 2.7.11.1]
* BCR (129467307): (RefSeq) breakpoint cluster region protein isoform X1 [K08878; EC 2.7.11.1]
* CEBPA (129460428): CCAAT/enhancer binding protein (C/EBP), alpha [K09055]
* HEYL (129469049): hairy and enhancer of split related with YRPW motif [K09091]
* HEY2 (129473040): hairy and enhancer of split related with YRPW motif [K09091]
* HEY1 (129486532): hairy and enhancer of split related with YRPW motif [K09091]
* EPAS1 (129461932): (RefSeq) endothelial PAS domain-containing protein 1 isoform X1 [K09095]
* ARNT (134734246): aryl hydrocarbon receptor nuclear translocator [K09097]
* NCOA1 (129468384): nuclear receptor coactivator 1 [K09101; EC 2.3.1.48]
* CCDC6 (129480523): coiled-coil domain-containing protein 6 [K09288]
* NCOA4 (129480873): nuclear receptor coactivator 4 [K09289]
* TPM3 (129482613): tropomyosin 3 [K09290]
* 129484921: tropomyosin 3 [K09290]
* TPR (129458760): nucleoprotein TPR [K09291]
* TFG (129470968): protein TFG [K09292]
* PAX8 (129461872): paired box protein 8 [K09293]
* NKX3-1 (129491411): homeobox protein Nkx-3.1 [K09348]
* E2F2 (129472292): transcription factor E2F2 [K09389]
* SPI1 (129484143): transcription factor PU.1 [K09438]
* MITF (129471373): microphthalmia-associated transcription factor [K09455]
* HSP90B1 (129461161): (RefSeq) endoplasmin isoform X2 [K09487]
* EGLN1 (129458558): hypoxia-inducible factor prolyl hydroxylase [K09592; EC 1.14.11.29]
* EGLN2 (129466956): hypoxia-inducible factor prolyl hydroxylase [K09592; EC 1.14.11.29]
* EGLN3 (129489233): hypoxia-inducible factor prolyl hydroxylase [K09592; EC 1.14.11.29]
* AGT (129458547): angiotensinogen [K09821]
* TRAF4 (129469782): TNF receptor-associated factor 4 [K09848]
* 129485731: TNF receptor-associated factor 4 [K09848]
* TRAF5 (129458211): TNF receptor-associated factor 5 [K09849]
* RASSF1 (129481181): Ras association domain-containing protein 1 [K09850]
* CXCL8 (129491726): interleukin 8 [K10030]
* CXCL12 (129480855): C-X-C motif chemokine 12 [K10031]
* RUNX1T1 (129486600): CBFA2/RNUX1 translocation partner 1 [K10053]
* PML (129482272): E3 SUMO-protein ligase PML [K10054; EC 2.3.2.-]
* ZBTB16 (129479678): zinc finger and BTB domain-containing protein 16 [K10055]
* JUP (129469456): junction plakoglobin [K10056]
* PMAIP1 (129492317): phorbol-12-myristate-13-acetate-induced protein 1 [K10131]
* BBC3 (129461196): Bcl-2-binding component 3 [K10132]
* DDB2 (129484153): DNA damage-binding protein 2 [K10140]
* CCND2 (129483515): G1/S-specific cyclin-D2 [K10151]
* CCND3 (129473618): G1/S-specific cyclin-D3 [K10152]
* KEAP1 (129460545): kelch-like protein 19 [K10456]
* ZBTB17 (129472638): zinc finger and BTB domain-containing protein 17 [K10500]
* PTCH2 (129468817): patched 2 [K11101]
* TERT (129464394): telomerase reverse transcriptase [K11126; EC 2.7.7.49]
* JAK1 (129458731): Janus kinase 1 [K11217; EC 2.7.10.2]
* JAK3 (129460841): Janus kinase 3 [K11218; EC 2.7.10.2]
* STAT1 (129488190): signal transducer and activator of transcription 1 [K11220]
* STAT2 (129465186): signal transducer and activator of transcription 2 [K11221]
* STAT4 (129488194): signal transducer and activator of transcription 4 [K11222]
* STAT5A (129469972): signal transducer and activator of transcription 5A [K11223]
* STAT5B (129469974): signal transducer and activator of transcription 5B [K11224]
* STAT6 (129465587): signal transducer and activator of transcription 6 [K11225]
* NCOA3 (129474693): nuclear receptor coactivator 3 [K11256; EC 2.3.1.48]
* PTGS2 (129458621): prostaglandin-endoperoxide synthase 2 [K11987; EC 1.14.99.1]
* SHH (129476903): sonic hedgehog [K11988]
* ARHGEF1 (129466502): (RefSeq) rho guanine nucleotide exchange factor 1 isoform X3 [K12330]
* ARHGEF11 (134734428): (RefSeq) rho guanine nucleotide exchange factor 11 isoform X1 [K12331]
* RASGRP2 (129463992): RAS guanyl-releasing protein 2 [K12361]
* RASGRP3 (129467231): RAS guanyl-releasing protein 3 [K12362]
* RASGRP4 (129465685): RAS guanyl-releasing protein 4 [K12363]
* NOS2 (129470205): nitric-oxide synthase, inducible [K13241; EC 1.14.13.39]
* TGFB1 (129466443): transforming growth factor beta-1 [K13375]
* TGFB2 (129458165): transforming growth factor beta-2 [K13376]
* TGFB3 (129487631): transforming growth factor beta-3 [K13377]
* IGF2 (129479211): insulin-like growth factor 2 [K13769]
* BAK1 (129473785): Bcl-2 homologous antagonist/killer [K14021]
* ARNT2 (129482160): aryl hydrocarbon receptor nuclear translocator 2 [K15589]
* BIRC2 (129479552): baculoviral IAP repeat-containing protein 2/3 [K16060]
* BIRC3 (129479553): baculoviral IAP repeat-containing protein 2/3 [K16060]
* BIRC7 (129474274): baculoviral IAP repeat-containing protein 7/8 [K16061]
* BCL2L11 (129461679): Bcl-2-like protein 11 [K16341]
* EDN1 (129473439): endothelin-1 [K16366]
* GLI1 (129466030): zinc finger protein GLI1 [K16797]
* GLI2 (129472419): zinc finger protein GLI2 [K16798]
* VEGFB (129459432): vascular endothelial growth factor B [K16858]
* PGF (129487654): placenta growth factor [K16859]
* PDGFB (129467956): platelet-derived growth factor subunit B [K17386]
* ROCK2 (129468352): Rho-associated protein kinase 2 [K17388; EC 2.7.11.39]
* E2F1 (129474784): transcription factor E2F1 [K17454]
* FGF1 (129486231): fibroblast growth factor 1 [K18496]
* FGF2 (129480650): fibroblast growth factor 2 [K18497]
* KIF7 (129482080): kinesin family member 7 [K18806]
* PLEKHG5 (129472484): pleckstrin homology domain-containing family G member 5 [K19464]
* PRKCB (129457513): classical protein kinase C beta type [K19662; EC 2.7.11.13]
* PRKCG (129460671): classical protein kinase C gamma type [K19663; EC 2.7.11.13]
* NOTCH2 (134734189): Notch 2 [K20994]
* NOTCH3 (129459160): Notch 3 [K20995]
* NOTCH4 (129473799): Notch 4 [K20996]
* BMP2 (129474640): bone morphogenetic protein 2 [K21283]
* JAG2 (129487372): jagged-2 [K21635]
* TXNRD1 (129459144): thioredoxin reductase (NADPH) [K22182; EC 1.8.1.9]
* TXNRD2 (129468267): thioredoxin reductase (NADPH) [K22182; EC 1.8.1.9]
* TXNRD3 (129471509): thioredoxin reductase (NADPH) [K22182; EC 1.8.1.9]
* FGF23 (129481922): fibroblast growth factor 23 [K22428]
* FGF21 (129459298): fibroblast growth factor 21 [K22429]
* FGF19 (129490541): fibroblast growth factor 19 [K22603]
* SMAD3 (129482356): mothers against decapentaplegic homolog 3 [K23605]
* GSTP1 (129478604): glutathione S-transferase P [K23790; EC 2.5.1.18]

Name of this pathway: Pathways in cancer - Symphalangus syndactylus (siamang)
KEGG pathway ssyn05200
